Organism: Kalanchoe laxiflora
Source: KlaxifloraCyc enzyme list, placed on PMN pathways by enzyme name (computationally predicted pathway/genome database)

Reaction steps:
1. dioxygen + myo-inositol => aldehydo-D-glucuronate + H+ + H2O (EC 1.13.99.1)
   enzyme: myo-inositol oxygenase, encoded by Kalax.0099s0004, Kalax.0277s0036, Kalax.0943s0002, Kalax.0684s0014, Kalax.0223s0014, Kalax.0597s0006
2. D-glucopyranuronate + ATP => α-D-glucuronate 1-phosphate + ADP + H+ (EC 2.7.1.43)
   enzyme: glucuronokinase, encoded by Kalax.0008s0163
3. H+ + α-D-glucuronate 1-phosphate + UTP <=> UDP-α-D-glucuronate + diphosphate (EC 2.7.7.44)
   enzyme: glucuronate-1-phosphate uridylyltransferase, encoded by Kalax.0250s0023, Kalax.0206s0047, Kalax.0552s0029, Kalax.0067s0093

Genes (11): Kalax.0099s0004, Kalax.0277s0036, Kalax.0943s0002, Kalax.0684s0014, Kalax.0223s0014, Kalax.0597s0006, Kalax.0008s0163, Kalax.0250s0023, Kalax.0206s0047, Kalax.0552s0029, Kalax.0067s0093

This is the pathway UDP-α-D-glucuronate biosynthesis (from myo-inositol)

Identifier: PWY-4841
Synonyms: UDP-D-GlcA biosynthesis; UDP-D-glucuronic acid biosynthesis; inositol oxidation pathway
Pathway class: Cyclitol Degradation; UDP-sugar Biosynthesis
Linked pathways: UDP-α-D-glucuronate -> UDP-α-D-galacturonate biosynthesis I (from UDP-D-glucuronate) -> UDP-α-D-xylose biosynthesis
Evidence in the reference record: experimental
References: PMID 14976233, 15660207, 11554483, 5570433

Summary (from the reference record of this pathway):
General Background In plants, a large amount of the cell-wall biomass is derived from the precursor UDP-glucuronate (UDP-GlcA) through the complex interconversion of nucleotide sugars (for review see [PMID 15134748]). UDP-GlcA is converted to a number of other sugars including UDP-galacturonate, UDP-xylose and UDP-arabinose. UDP-GlcA is synthesized in plants via two independent routes. The more predominant route involves the direct oxidation of UDP-glucose by UDP-glucose dehydrogenase (see UDP-α-D-glucose + H2O + 2 NAD+ => UDP-α-D-glucuronate + 2 NADH + 3 H+). A second pathway (this pathway) however has been described in plants and relies on the oxygenation of myo-inositol. Free myo-inositol is synthesized from glucose-6-phosphate, phytate or acquired from exogenous sources. Key Notes on the Enzymes: Within the inositol oxygenase pathway, myo-inositol is converted into free GlcA by myo-inositol oxygenase (MIOX, EC 1.13.99.1). This enzyme is a key committing step in the pathway as it catalyzes the thermodynamically irreversible oxygenative cleavage of myo-inositol to GlcA. The second step of the pathway involves the conversion of GlcA into GlcA 1-phosphate. This reaction is catalyzed by a glucuronokinase in the presence of ATP and Mg2+. This catalytic activity has been reported in several plants (for example, Zea mays, Nicotiana tabacum, and Glycine max ). It was first characterized in more detail only in Phaseolus aureus and Lilium longifolium [PMID 192151, 13661996], but work on the latter enzyme eventually allowed for the identification of a full-length functional glucuronokinase in Arabidopsis thaliana [PMID 19951951]. The last step of the pathway is catalyzed by enzymes with UDP-glucuronate pyrophosphate activity. One enzyme partially purified from barley seedlings was shown to catalyze the conversion of GlcA 1-phosphate into UDP-GlcA [PMID 5570433]. The study of this enzyme suggested that the production of UDP-GlcA from myo-inositol might be the predominant route in young barley seedlings. A second enzyme isolated from pea sprouts was also shown to catalyze this reaction. Interestingly, this enzyme was able to convert a wide range of monosaccharides 1-phosphate to their activated UDP-sugar form. This enzyme was postulated to be involved in the formation of UDP-sugars at the end of salvage pathways in higher plants [PMID 15326166].
